MapMan bin: Cell wall organisation > hemicellulose > heteromannan > biosynthesis
Species: Glycine max
Database: MapMan bin assignment (MapMan store resource 533)
Identifier: 21.2.3.1
Parent bin: Cell wall organisation > hemicellulose > heteromannan
Child terms with annotated genes: Cell wall organisation > hemicellulose > heteromannan > biosynthesis > mannan synthase activities (21); Cell wall organisation > hemicellulose > heteromannan > biosynthesis > mannan biosynthesis accessory protein (6); Cell wall organisation > hemicellulose > heteromannan > biosynthesis > galactoglucomannan galactosyltransferase (MUCI10) (3)

Cell wall organisation > hemicellulose > heteromannan > biosynthesis > mannan synthase activities (21):
- LOC100785722 (cellulose synthase-like protein D1)
- LOC100788761 (glucomannan 4-beta-mannosyltransferase 2)
- LOC100797453 (probable glucomannan 4-beta-mannosyltransferase 9)
- LOC100791645 (glucomannan 4-beta-mannosyltransferase 2)
- LOC100797597 (cellulose synthase-like protein D5)
- LOC100778982 (cellulose synthase-like protein D4)
- LOC100792604 (cellulose synthase-like protein D2)
- LOC100785985 (cellulose synthase-like protein D3)
- LOC100808118 (glucomannan 4-beta-mannosyltransferase 9)
- LOC100804687 (cellulose synthase-like protein D5)
- LOC100813900 (cellulose synthase-like protein D2)
- LOC100782380 (glucomannan 4-beta-mannosyltransferase 9)
- LOC100814280 (glucomannan 4-beta-mannosyltransferase 9)
- LOC100796175 (glucomannan 4-beta-mannosyltransferase 1)
- LOC100807607 (cellulose synthase-like protein D4)
- LOC100810016 (glucomannan 4-beta-mannosyltransferase 9)
- LOC100802752 (glucomannan 4-beta-mannosyltransferase 2)
- LOC100786644 (cellulose synthase-like protein D2)
- LOC100817298 (glucomannan 4-beta-mannosyltransferase 1)
- LOC100813901 (cellulose synthase-like protein D3)
- LOC100782772 (glucomannan 4-beta-mannosyltransferase 9)

Cell wall organisation > hemicellulose > heteromannan > biosynthesis > mannan biosynthesis accessory protein (6):
- LOC100775204 (protein MANNAN SYNTHESIS-RELATED)
- LOC100789772 (protein MANNAN SYNTHESIS-RELATED 1)
- LOC100807062 (protein MANNAN SYNTHESIS-RELATED 1)
- LOC100807616 (protein MANNAN SYNTHESIS-RELATED 1)
- LOC100813879 (DUF246 domain-containing protein At1g04910-like)
- LOC100818659 (O-fucosyltransferase family protein)

Cell wall organisation > hemicellulose > heteromannan > biosynthesis > galactoglucomannan galactosyltransferase (MUCI10) (3):
LOC100778769, LOC100820190, LOC100782286
